# Ribosome - Archaeoglobus profundus
KEGG pathway apo03010
Organism: Archaeoglobus profundus (Prokaryotes > Archaea > Methanobacteriota > Archaeoglobus)
Projected from a reference pathway through KEGG orthologs, so not all of it need apply to this organism.
Class: Genetic Information Processing > Translation

Genes:
* Arcpr_0938: ribosomal protein S2 [K02967]
* Arcpr_1355: ribosomal protein S3 [K02982]
* Arcpr_1026: ribosomal protein S4 [K02986]
* Arcpr_1341: ribosomal protein S5 [K02988]
* Arcpr_0983: ribosomal protein S7 [K02992]
* Arcpr_1346: ribosomal protein S8 [K02994]
* Arcpr_0131: ribosomal protein S9 [K02996]
* Arcpr_1326: ribosomal protein S10 [K02946]
* Arcpr_1027: ribosomal protein S11 [K02948]
* Arcpr_0982: ribosomal protein S23 (S12) [K02950]
* Arcpr_1025: ribosomal protein S13 [K02952]
* Arcpr_1347: ribosomal protein S14 [K02954]
* Arcpr_1076: Ribosomal S13S15 domain protein [K02956]
* Arcpr_1352: ribosomal protein S17 [K02961]
* Arcpr_1357: ribosomal protein S19 [K02965]
* Arcpr_0797: ribosomal protein S3Ae [K02984]
* Arcpr_1349: Ribosomal protein S4E, central domain protein [K02987]
* Arcpr_0876: Ribosomal protein S6e [K02991]
* Arcpr_0282: ribosomal protein S8e [K02995]
* Arcpr_1092: conserved hypothetical protein [K02962]
* Arcpr_0239: Ribosomal protein S19e [K02966]
* Arcpr_0604: Ribosomal protein S24e [K02974]
* Arcpr_0730: hypothetical protein [K02976]
* Arcpr_1739: Ribosomal protein S27E [K02978]
* Arcpr_0605: Ribosomal protein S27a [K02977]
* Arcpr_0495: Ribosomal protein S28e [K02979]
* Arcpr_1734: ribosomal protein L1 [K02863]
* Arcpr_1358: ribosomal protein L2 [K02886]
* Arcpr_1361: ribosomal protein L3 [K02906]
* Arcpr_1345: ribosomal protein L6 [K02933]
* Arcpr_1735: ribosomal protein L10 [K02864]
* Arcpr_0881: ribosomal protein L11 [K02867]
* Arcpr_1736: ribosomal protein 60S [K02869]
* Arcpr_0132: ribosomal protein L13 [K02871]
* Arcpr_1351: ribosomal protein L14b/L23e [K02874]
* Arcpr_1339: ribosomal protein L15 [K02876]
* Arcpr_1342: ribosomal protein L18P/L5E [K02881]
* Arcpr_1356: ribosomal protein L22 [K02890]
* Arcpr_1359: Ribosomal protein L25/L23 [K02892]
* Arcpr_1350: ribosomal protein L24 [K02895]
* Arcpr_1354: ribosomal protein L29 [K02904]
* Arcpr_1340: ribosomal protein L30P [K02907]
* Arcpr_1360: ribosomal protein L4/L1e [K02930]
* Arcpr_0494: ribosomal protein L7Ae/L30e/S12e/Gadd45 [K02936]
* Arcpr_1467: ribosomal protein L10.e [K02866]
* Arcpr_0065: Ribosomal protein L15e [K02877]
* Arcpr_0133: ribosomal protein L15 [K02883]
* Arcpr_1343: Ribosomal protein L19e [K02885]
* Arcpr_1234: Ribosomal protein L21e [K02889]
* Arcpr_0496: Ribosomal protein L24E [K02896]
* Arcpr_0980: ribosomal protein L7Ae/L30e/S12e/Gadd45 [K02908]
* Arcpr_0236: Ribosomal protein L31e [K02910]
* Arcpr_1344: Ribosomal protein L32e [K02912]
* Arcpr_0993: Ribosomal protein L37e [K02922]
* Arcpr_0525: ribosomal protein L37a [K02921]
* Arcpr_0237: Ribosomal protein L39e [K02924]
* Arcpr_0963: Ribosomal protein L40e [K02927]
* Arcpr_1740: Ribosomal protein L44E [K02929]
* Arcpr_0234: Ribosomal LX protein [K02944]
* Arcpr_R0041: 16S ribosomal RNA [K01977]
* Arcpr_R0039: 23S ribosomal RNA [K01980]
* Arcpr_R0053: 5S ribosomal RNA [K01985]
